A KEGG organism pathway
Organism: Boleophthalmus pectinirostris (great blue-spotted mudskipper) (Eukaryotes > Animals > Fishes > other Teleostei)
Projected from a reference pathway through KEGG orthologs, so not all of it need apply to this organism.

## Reaction sequence 1
(1) Glycine => 5-Aminolevulinate. Succinyl-CoA + Glycine <=> 5-Aminolevulinate + CoA + CO2 (R00830, EC 2.3.1.37). Catalysed by 5-aminolevulinate synthase: alas2 (110161105), 110164459, alas1 (110168401).
(2) 5-Aminolevulinate => Porphobilinogen. 2 5-Aminolevulinate <=> Porphobilinogen + 2 H2O (R00036, EC 4.2.1.24). Catalysed by porphobilinogen synthase: alad (110170487).
(3) Porphobilinogen => Hydroxymethylbilane. 4 Porphobilinogen + H2O <=> Hydroxymethylbilane + 4 Ammonia (R00084, EC 2.5.1.61). Catalysed by hydroxymethylbilane synthase: hmbs (110161999).
(4) Hydroxymethylbilane => Uroporphyrinogen III. Hydroxymethylbilane <=> Uroporphyrinogen III + H2O (R03165, EC 4.2.1.75). Catalysed by uroporphyrinogen-III synthase: uros (110170868).
(5) Uroporphyrinogen III => Coproporphyrinogen III. Uroporphyrinogen III <=> Coproporphyrinogen III + 4 CO2 (R03197, EC 4.1.1.37). Catalysed by uroporphyrinogen decarboxylase: urod (110170366).
(6) Coproporphyrinogen III => Protoporphyrinogen IX. Coproporphyrinogen III + Oxygen <=> Protoporphyrinogen IX + 2 CO2 + 2 H2O (R03220, EC 1.3.3.3). Catalysed by coproporphyrinogen III oxidase: cpox (110160082).
(7) Protoporphyrinogen IX => Protoporphyrin. Protoporphyrinogen IX + 3 Oxygen <=> Protoporphyrin + 3 Hydrogen peroxide (R03222, EC 1.3.3.4). Catalysed by protoporphyrinogen/coproporphyrinogen III oxidase: ppox (110162732).
(8) Protoporphyrin => Heme. Protoporphyrin + Fe2+ <=> Heme + 2 H+ (R00310, EC 4.98.1.1). Catalysed by protoporphyrin/coproporphyrin ferrochelatase: fech (110159909).

## Reaction sequence 2 (genes listed for only part of it)
(1) L-Glutamyl-tRNA(Glu) => (S)-4-Amino-5-oxopentanoate. Reaction R04109. No gene is listed for this step.
(2) (S)-4-Amino-5-oxopentanoate => 5-Aminolevulinate. Reaction R02272. No gene is listed for this step.
(3) 5-Aminolevulinate => Porphobilinogen. Reaction R00036 (alad), as in step 2 of reaction sequence 1.
(4) Porphobilinogen => Hydroxymethylbilane. Reaction R00084 (hmbs), as in step 3 of reaction sequence 1.
(5) Hydroxymethylbilane => Uroporphyrinogen III. Reaction R03165 (uros), as in step 4 of reaction sequence 1.
(6) Uroporphyrinogen III => Coproporphyrinogen III. Reaction R03197 (urod), as in step 5 of reaction sequence 1.
(7) Coproporphyrinogen III => Coproporphyrin III. Coproporphyrinogen III + 3 Oxygen <=> Coproporphyrin III + 3 Hydrogen peroxide (R04178, EC 1.3.3.15). Catalysed by protoporphyrinogen/coproporphyrinogen III oxidase: ppox.
(8) Coproporphyrin III => Fe-coproporphyrin III. Fe-coproporphyrin III + 2 H+ <=> Coproporphyrin III + Fe2+ (R11329, EC 4.99.1.9). Catalysed by protoporphyrin/coproporphyrin ferrochelatase: fech.
(9) Fe-coproporphyrin III => Heme. Reaction R11522. No gene is listed for this step.

## Further reactions
* L-Glutamate => L-Glutamyl-tRNA(Glu). tRNA(Glu) + L-Glutamate + ATP <=> L-Glutamyl-tRNA(Glu) + Diphosphate + AMP (R05578, EC 6.1.1.17). Catalysed by glutamyl-tRNA synthetase: ears2 (110157755); bifunctional glutamyl/prolyl-tRNA synthetase: eprs1 (110175237).
* Cob(II)yrinate a,c diamide => Adenosyl cobyrinate a,c diamide. 2 ATP + 2 Cob(II)yrinate a,c diamide + [Reduced NADPH---hemoprotein reductase] <=> 2 Triphosphate + 2 Adenosyl cobyrinate a,c diamide + [Oxidized NADPH---hemoprotein reductase] (R12184, EC 2.5.1.17). Catalysed by cob(I)alamin adenosyltransferase: mmab (110156716).
* Cob(I)yrinate a,c diamide => Adenosyl cobyrinate a,c diamide. Cob(I)yrinate a,c diamide + ATP <=> Adenosyl cobyrinate a,c diamide + Triphosphate (R05220, EC 2.5.1.17). Catalysed by cob(I)alamin adenosyltransferase: mmab.
* Uroporphyrinogen I => Coproporphyrinogen I. Uroporphyrinogen I <=> Coproporphyrinogen I + 4 CO2 (R04972, EC 4.1.1.37). Catalysed by uroporphyrinogen decarboxylase: urod.
* Heme <=> Biliverdin + Fe2+. Heme + 3 [Reduced NADPH---hemoprotein reductase] + 3 Oxygen <=> Biliverdin + CO + Fe2+ + 3 [Oxidized NADPH---hemoprotein reductase] + 3 H2O (R00311, EC 1.14.14.18). Catalysed by heme oxygenase 1: hmox1a (110172090), 110172617; heme oxygenase 2: hmox2 (110167460).
* Fe2+ => Fe3+. Oxygen + 4 Fe2+ + 4 H+ <=> 4 Fe3+ + 2 H2O (R00078, EC 1.16.3.1). Catalysed by ferritin heavy chain: zgc:56095 (110159531), 110172851, fth1a (110173082); ceruloplasmin: cp (110160572); hephaestin: hephl1b (110158384); frataxin: fxn (110172504).
* Biliverdin => Bilirubin. Bilirubin + NAD+ <=> Biliverdin + NADH + H+ (R02391, EC 1.3.1.24). Catalysed by biliverdin reductase: blvra (110168032); biliverdin reductase / flavin reductase: blvrb (110172712).
* Bilirubin => Bilirubin beta-diglucuronide. 2 UDP-glucuronate + Bilirubin <=> 2 UDP + Bilirubin beta-diglucuronide (R02389, EC 2.4.1.17). Catalysed by glucuronosyltransferase: 110156125, 110156832, 110157018, 110158398, 110158418, 110159890, 110160273, 110160274, 110167118, 110168330, 110169249, 110173467, 110173814.
* Bilirubin beta-diglucuronide => D-Urobilinogen. Bilirubin beta-diglucuronide + 2 H2O + 3 Reduced acceptor <=> D-Urobilinogen + 2 D-Glucuronate + 3 Acceptor (R04979, EC 3.2.1.31). Catalysed by beta-glucuronidase: gusb (110165052), 110165053.
* Biliverdin => Bilirubin. Bilirubin + NADP+ <=> Biliverdin + NADPH + H+ (R02393, EC 1.3.1.24). Catalysed by biliverdin reductase: blvra; biliverdin reductase / flavin reductase: blvrb.
* Heme => Cytochrome c. Cytochrome c <=> Apocytochrome c + Heme (R02480, EC 4.4.1.17). Catalysed by cytochrome c heme-lyase: 110174639.
* Heme => Heme O. Heme + H2O + trans,trans-Farnesyl diphosphate <=> Heme O + Diphosphate (R07411, EC 2.5.1.141). Catalysed by heme o synthase: cox10 (110154254).
* Heme O => Heme A. Heme O + H2O + 2 Acceptor <=> Heme A + 2 Reduced acceptor (R07412, EC 1.17.99.9). Catalysed by heme a synthase: cox15 (110157144).
* Cob(I)alamin => Cobamide coenzyme. ATP + Cob(I)alamin <=> Triphosphate + Cobamide coenzyme (R01492, EC 2.5.1.17). Catalysed by cob(I)alamin adenosyltransferase: mmab.
* Cobinamide => Adenosyl cobinamide. ATP + Cobinamide <=> Triphosphate + Adenosyl cobinamide (R07268, EC 2.5.1.17). Catalysed by cob(I)alamin adenosyltransferase: mmab.

Name of this pathway: Porphyrin metabolism - Boleophthalmus pectinirostris (great blue-spotted mudskipper)
KEGG pathway bpec00860
Class: Metabolism > Metabolism of cofactors and vitamins

Porphyrins are a group of chemical compounds with the backbone ring structure consisting of four linked pyrrole units. Metal complexes of porphyrins, as well as those of corrinoids with the one-carbon shorter ring structure, play important biological roles. They include iron-containing heme, magnesium-containing chlorophyll, nickel-containing coenzyme F430 and cobalt-containing cobamide (such as vitamin B12 coenzyme) as shown in this map.

## Modules complete in this genome
* Heme biosynthesis, animals and fungi, glycine => heme (M00868)
